NAD biosynthesis in Anaerohalosphaera lusitana ST-NAGAB-D1

Genome GCF_002007645.1 (Planctomycetota); 7 of 9 orthologous groups present.

- NadB, Aspartate oxidase (COG0029; EC 1.4.3.16): STSP2_RS01435 (WP_146659162.1, 538 aa)
  L-aspartate + O2 = iminosuccinate + H2O2
- NadA, Quinolinate synthase (COG0379; EC 2.5.1.72): STSP2_RS13450 (WP_236782710.1, 304 aa)
  iminosuccinate + dihydroxyacetone phosphate = quinolinate + phosphate + 2 H2O + H(+)
- NadC, Nicotinate-nucleotide pyrophosphorylase (COG0157; EC 2.4.2.19): STSP2_RS07530 (WP_205848030.1, 290 aa)
  nicotinate beta-D-ribonucleotide + CO2 + diphosphate = quinolinate + 5-phospho-alpha-D-ribose 1-diphosphate + 2 H(+)
- PncB, Nicotinate phosphoribosyltransferase (COG1488; EC 6.3.4.21): STSP2_RS16915 (WP_146663892.1, 429 aa)
  5-phospho-alpha-D-ribose 1-diphosphate + nicotinate + ATP + H2O = nicotinate beta-D-ribonucleotide + ADP + phosphate + diphosphate
- NadD, Nicotinate mononucleotide adenylyltransferase (COG1057; EC 2.7.7.18): STSP2_RS12445 (WP_146663089.1, 205 aa)
  nicotinate beta-D-ribonucleotide + ATP + H(+) = deamido-NAD(+) + diphosphate
- NadE, NAD+ synthase (COG0171; EC 6.3.1.5): STSP2_RS12205 (WP_146663043.1, 549 aa)
  deamido-NAD(+) + NH4(+) + ATP = AMP + diphosphate + NAD(+) + H(+)
- PncC, Nicotinamide mononucleotide deamidase (COG1546; EC 3.5.1.42): STSP2_RS08120 (WP_146661577.1, 412 aa)
  beta-nicotinamide D-ribonucleotide + H2O = nicotinate beta-D-ribonucleotide + NH4(+)
Not found in this genome: NadR (COG1056), NadR3 (COG3172)
